Peptidyl-diphthamide biosynthesis in Didymella exigua CBS 183.55

Class: Protein modification. Proteins placed by automatic annotation (unreviewed entries).

Member: 2-(3-amino-3-carboxypropyl)histidine synthase (EC 2.5.1.108). Genes: M421DRAFT_61087 (A0A6A5RQ43)
  L-histidyl-[translation elongation factor 2] + S-adenosyl-L-methionine = 2-[(3S)-amino-3-carboxypropyl]-L-histidyl-[translation elongation factor 2] + S-methyl-5'-thioadenosine + H(+) [RHEA:36783]
Member: diphthine methyl ester synthase (EC 2.1.1.314). Genes: M421DRAFT_98860 (A0A6A5RV80)
  2-[(3S)-amino-3-carboxypropyl]-L-histidyl-[translation elongation factor 2] + 4 S-adenosyl-L-methionine = diphthine methyl ester-[translation elongation factor 2] + 4 S-adenosyl-L-homocysteine + 3 H(+) [RHEA:42652]
Member. Genes: M421DRAFT_424633 (A0A6A5RCE3)
  [3Fe-4S](1+)-[protein] + Fe(2+)-[Dph3] = [3Fe-4S](0)-[protein] + Fe(3+)-[Dph3] [RHEA:71235]
  2 [3Fe-4S](0)-[protein] + 2 Fe(2+)-[Dph3] + NADH = 2 [4Fe-4S](1+)-[protein] + 2 [Dph3] + NAD(+) + H(+) [RHEA:71239]
Other members. Genes: M421DRAFT_76121 (A0A6A5R913), M421DRAFT_60062 (A0A6A5RT61)
